EMBL GEMs cyanobacterium endosymbiont of Epithemia turgida isolate EtSB Lake Yunoko: Glycine and Serine Metabolism
Organism: cyanobacterium endosymbiont of Epithemia turgida isolate EtSB Lake Yunoko
5 reactions and 3 genes.
The model file names no subsystems; reactions are grouped by the subsystem or pathway that their identifiers have in BiGG, VMH, KEGG or MetaCyc, so a group may be only a fragment of its pathway.

1. Alanine glyoxylate aminotransferase  irreversible, EC 2.6.1.44
   L-Alanine + Glyoxylate <=> Glycine + Pyruvate  (cytosol)
   Genes: WP_044106663.1

2. Glycine hydroxymethyltransferase, reversible, EC 2.1.2.1
   L-Serine + 5,6,7,8-Tetrahydrofolate <=> Glycine + H2O + 5,10-Methylenetetrahydrofolate  (cytosol)
   Genes: WP_044107425.1

3. Glycerate kinase, EC 2.7.1.31
   ATP + (R)-Glycerate => D-Glycerate 2-phosphate + ADP + H+  (cytosol)

4. Phosphoglycerate dehydrogenase, EC 1.1.1.95
   3-Phospho-D-glycerate + Nicotinamide adenine dinucleotide => 3-Phosphohydroxypyruvate + H+ + Nicotinamide adenine dinucleotide - reduced  (cytosol)
   Genes: WP_044106861.1

5. Phosphoserine transaminase, EC 2.6.1.52
   3-Phosphohydroxypyruvate + L-Glutamate => 2-Oxoglutarate + O-Phospho-L-serine  (cytosol)

Genes: WP_044106663.1, WP_044107425.1, WP_044106861.1